A KEGG organism pathway
Organism: Desulfarculus baarsii (Prokaryotes > Bacteria > Thermodesulfobacteriota > Desulfarculus)
Genes are placed on KEGG's reference pathway by orthology. The organism may not use every step.

Reaction sequence 1 (genes listed for only part of it):
(1) Pyruvate + Thiamin diphosphate => 2-(alpha-Hydroxyethyl)thiamine diphosphate. Reaction R00014. No gene is listed for this step.
(2) 2-(alpha-Hydroxyethyl)thiamine diphosphate + Enzyme N6-(lipoyl)lysine => [Dihydrolipoyllysine-residue acetyltransferase] S-acetyldihydrolipoyllysine + Thiamin diphosphate. Reaction R03270. No gene is listed for this step.
(3) [Dihydrolipoyllysine-residue acetyltransferase] S-acetyldihydrolipoyllysine <=> Acetyl-CoA + Enzyme N6-(dihydrolipoyl)lysine. Acetyl-CoA + Enzyme N6-(dihydrolipoyl)lysine <=> CoA + [Dihydrolipoyllysine-residue acetyltransferase] S-acetyldihydrolipoyllysine (R02569, EC 2.3.1.12). Catalysed by pyruvate dehydrogenase E2 component (dihydrolipoyllysine-residue acetyltransferase): Deba_2980.
  Alternative to steps 1-3: Pyruvate => Acetyl-CoA. Pyruvate + CoA + NAD+ <=> Acetyl-CoA + CO2 + NADH + H+ (R00209, EC 1.2.1.104). Catalysed by dihydrolipoyl dehydrogenase: Deba_2198, Deba_2981; pyruvate dehydrogenase E2 component (dihydrolipoyllysine-residue acetyltransferase): Deba_2980. Alternatively: 2 Reduced ferredoxin + Acetyl-CoA + CO2 + 2 H+ <=> 2 Oxidized ferredoxin + Pyruvate + CoA (R01196, EC 1.2.7.1, 1.2.7.11). Catalysed by pyruvate ferredoxin oxidoreductase alpha subunit: Deba_3202; pyruvate ferredoxin oxidoreductase beta subunit: Deba_3201; pyruvate ferredoxin oxidoreductase delta subunit: Deba_3203; pyruvate ferredoxin oxidoreductase gamma subunit: Deba_3204; 2-oxoglutarate/2-oxoacid ferredoxin oxidoreductase subunit alpha: Deba_1953, Deba_2361, Deba_2851, Deba_1038; 2-oxoglutarate/2-oxoacid ferredoxin oxidoreductase subunit beta: Deba_1952, Deba_2362, Deba_2850, Deba_1037.
(4) Enzyme N6-(dihydrolipoyl)lysine <=> Enzyme N6-(lipoyl)lysine. Enzyme N6-(dihydrolipoyl)lysine + NAD+ <=> Enzyme N6-(lipoyl)lysine + NADH + H+ (R07618, EC 1.8.1.4). Catalysed by dihydrolipoyl dehydrogenase: Deba_2198, Deba_2981.

Reaction sequence 2:
(1) Acetyl-CoA <=> Acetyl phosphate. Acetyl-CoA + Orthophosphate <=> CoA + Acetyl phosphate (R00230, EC 2.3.1.8). Catalysed by phosphate acetyltransferase: Deba_1380.
(2) Acetyl phosphate <=> Acetate. ATP + Acetate <=> ADP + Acetyl phosphate (R00315, EC 2.7.2.1). Catalysed by acetate kinase: Deba_1379.

Reaction sequence 3:
(1) (S)-Malate <=> Pyruvate + CO2. (S)-Malate + NADP+ <=> Pyruvate + CO2 + NADPH + H+ (R00216, EC 1.1.1.40). Catalysed by malate dehydrogenase (oxaloacetate-decarboxylating)(NADP+): Deba_2141.
(2) Pyruvate <=> Phosphoenolpyruvate. ATP + Pyruvate + Orthophosphate <=> AMP + Phosphoenolpyruvate + Diphosphate (R00206, EC 2.7.9.1). Catalysed by pyruvate, orthophosphate dikinase: Deba_1385.

Further reactions:
  Oxaloacetate <=> (S)-Malate. (S)-Malate + NAD+ <=> Oxaloacetate + NADH + H+ (R00342, EC 1.1.1.37). Catalysed by malate dehydrogenase: Deba_1366.
  Pyruvate <=> Phosphoenolpyruvate. ATP + Pyruvate + H2O <=> AMP + Phosphoenolpyruvate + Orthophosphate (R00199, EC 2.7.9.2). Catalysed by pyruvate, water dikinase: Deba_3064.
  Phosphoenolpyruvate => Pyruvate. ATP + Pyruvate <=> ADP + Phosphoenolpyruvate (R00200, EC 2.7.1.40). Catalysed by pyruvate kinase: Deba_1395.
  Acetyl phosphate => Acetate. Acetyl phosphate + H2O <=> Acetate + Orthophosphate (R00317, EC 3.6.1.7). Catalysed by acylphosphatase: Deba_2692.
  Acetate <=> Acetyl-CoA. ATP + Acetate + CoA <=> ADP + Acetyl-CoA + Orthophosphate (R00229, EC 6.2.1.13). Catalysed by acetate---CoA ligase (ADP-forming) subunit alpha: Deba_1111, Deba_1674; acetate---CoA ligase (ADP-forming) subunit beta: Deba_1112, Deba_1675; acetate---CoA ligase (ADP-forming): Deba_2756.
  Acetate <=> Acetyl adenylate. ATP + Acetate <=> Diphosphate + Acetyl adenylate (R00316, EC 6.2.1.1). Catalysed by acetyl-CoA synthetase: Deba_2503, Deba_2122, Deba_3187, Deba_0585, Deba_0305.
  Acetyl adenylate <=> Acetyl-CoA. Acetyl adenylate + CoA <=> AMP + Acetyl-CoA (R00236, EC 6.2.1.1). Catalysed by acetyl-CoA synthetase: Deba_2503, Deba_2122, Deba_3187, Deba_0585, Deba_0305.
  Acetyl-CoA => Acetoacetyl-CoA. 2 Acetyl-CoA <=> CoA + Acetoacetyl-CoA (R00238, EC 2.3.1.9). Catalysed by acetyl-CoA C-acetyltransferase: Deba_0258, Deba_3132, Deba_1293, Deba_1294, Deba_1534, Deba_0969, Deba_2449.
  Pyruvate => Oxaloacetate. ATP + Pyruvate + HCO3- <=> ADP + Orthophosphate + Oxaloacetate (R00344, EC 6.4.1.1). Catalysed by pyruvate carboxylase subunit B: Deba_1368.
  Acetyl-CoA => Malonyl-CoA. ATP + Acetyl-CoA + HCO3- <=> ADP + Orthophosphate + Malonyl-CoA (R00742, EC 6.4.1.2). Catalysed by acetyl-CoA carboxylase, biotin carboxylase subunit: Deba_3254.
  Acetyl-CoA => alpha-Isopropylmalate. alpha-Isopropylmalate + CoA <=> Acetyl-CoA + 3-Methyl-2-oxobutanoic acid + H2O (R01213, EC 2.3.3.13). Catalysed by 2-isopropylmalate synthase: Deba_0753, Deba_0943.
  Phosphoenolpyruvate => Pyruvate. Nucleoside triphosphate + Pyruvate <=> NDP + Phosphoenolpyruvate (R02320, EC 2.7.1.40). Catalysed by pyruvate kinase: Deba_1395.
  Oxaloacetate => Pyruvate. Oxaloacetate + 2 Sodium cation <=> Pyruvate + CO2 + 2 Sodium cation (R12212, EC 7.2.4.2). Catalysed by carboxybiotin decarboxylase: Deba_2621.
  (S)-Malate <=> Fumarate. (S)-Malate <=> Fumarate + H2O (R01082, EC 4.2.1.2). Catalysed by fumarate hydratase subunit alpha: Deba_1093; fumarate hydratase subunit beta: Deba_1092.
  Acetaldehyde <=> Acetate. Acetaldehyde + NAD+ + H2O <=> Acetate + NADH + H+ (R00710, EC 1.2.1.3). Catalysed by aldehyde dehydrogenase (NAD+): Deba_1258.
  (R)-S-Lactoylglutathione => (R)-Lactate. (R)-S-Lactoylglutathione + H2O <=> Glutathione + (R)-Lactate (R01736, EC 3.1.2.6). Catalysed by hydroxyacylglutathione hydrolase: Deba_3106, Deba_0428, Deba_0965, Deba_0068, Deba_3293.

Compounds on the reference map, across all species:
Pyruvate; Acetyl-CoA; Acetate; Oxaloacetate; Succinate; Formate; Thiamin diphosphate; Phosphoenolpyruvate; Malonyl-CoA; Acetaldehyde; Fumarate; (S)-Malate; (S)-Lactate; Acetyl phosphate; (R)-Lactate; Acetoacetyl-CoA; (S)-Lactaldehyde; Ethanol; Methylglyoxal; (R)-Lactaldehyde; (R)-2-Hydroxybutane-1,2,4-tricarboxylate; (R)-2-Ethylmalate; alpha-Isopropylmalate; Acetylenedicarboxylate; (R)-S-Lactoylglutathione; 2-Hydroxyethylenedicarboxylate; 2-(alpha-Hydroxyethyl)thiamine diphosphate; Acetyl adenylate; 2-Propylmalate; Enzyme N6-(lipoyl)lysine; Enzyme N6-(dihydrolipoyl)lysine; [Dihydrolipoyllysine-residue acetyltransferase] S-acetyldihydrolipoyllysine

This pathway is Pyruvate metabolism - Desulfarculus baarsii.
KEGG pathway dbr00620
Class: Metabolism > Carbohydrate metabolism

Modules complete in this genome:
  Phosphate acetyltransferase-acetate kinase pathway, acetyl-CoA => acetate (M00579)
  Pyruvate oxidation, pyruvate => acetyl-CoA (M00307)
  CAM (Crassulacean acid metabolism), light (M00169)

Related pathways:
  Glycolysis / Gluconeogenesis; Citrate cycle (TCA cycle); Fatty acid biosynthesis; Alanine, aspartate and glutamate metabolism; Glycine, serine and threonine metabolism; Valine, leucine and isoleucine biosynthesis; Lysine biosynthesis; Glyoxylate and dicarboxylate metabolism; Propanoate metabolism; Butanoate metabolism; Nicotinate and nicotinamide metabolism
